NAD biosynthesis in Simiduia agarivorans SA1 DSM 21679

Genome GCF_000305785.2 (Gammaproteobacteria); 5 of 9 orthologous groups present.

- NadB, Aspartate oxidase (COG0029; EC 1.4.3.16): M5M_RS03345 (WP_015046057.1, 543 aa)
  L-aspartate + O2 = iminosuccinate + H2O2
- NadC, Nicotinate-nucleotide pyrophosphorylase (COG0157; EC 2.4.2.19): M5M_RS17615 (WP_015048866.1, 286 aa)
  nicotinate beta-D-ribonucleotide + CO2 + diphosphate = quinolinate + 5-phospho-alpha-D-ribose 1-diphosphate + 2 H(+)
- NadD, Nicotinate mononucleotide adenylyltransferase (COG1057; EC 2.7.7.18): M5M_RS09555 (WP_015047282.1, 181 aa)
  nicotinate beta-D-ribonucleotide + ATP + H(+) = deamido-NAD(+) + diphosphate
- NadE, NAD+ synthase (COG0171; EC 6.3.1.5): M5M_RS08470 (WP_015047076.1, 540 aa)
  deamido-NAD(+) + NH4(+) + ATP = AMP + diphosphate + NAD(+) + H(+)
- PncC, Nicotinamide mononucleotide deamidase (COG1546; EC 3.5.1.42): M5M_RS19065 (WP_015049153.1, 162 aa)
  beta-nicotinamide D-ribonucleotide + H2O = nicotinate beta-D-ribonucleotide + NH4(+)
Not found in this genome: NadA (COG0379), PncB (COG1488), NadR (COG1056), NadR3 (COG3172)
